Organism: Oryza sativa ssp. indica
Source: MapMan bin assignment (PLAZA 5.0)

Fd-dependent (1):
OsR498G0714888000.01

NADH-dependent (2):
OsR498G0511318100.01, OsR498G0101772400.01

MapMan bin: Nutrient uptake > nitrogen assimilation > ammonium assimilation > glutamate synthase activities
Identifier: 25.1.4.2
Parent bin: Nutrient uptake > nitrogen assimilation > ammonium assimilation
Child terms with annotated genes: Nutrient uptake > nitrogen assimilation > ammonium assimilation > glutamate synthase activities > Fd-dependent glutamate synthase (Fd-GOGAT) (1); Nutrient uptake > nitrogen assimilation > ammonium assimilation > glutamate synthase activities > NADH-dependent glutamate synthase (NADH-GOGAT) (2)
